# Lipid metabolism > lipid degradation > fatty acid degradation > glyoxylate cycle > aconitase

Organism: Elaeis guineensis
Source: MapMan bin assignment (PLAZA 5.0)

Genes assigned to this bin (3):
- p5.00_sc00038_p0066
- p5.00_sc00048_p0056
- p5.00_sc00129_p0013

Identifier: 5.7.3.6.2
Parent bin: Lipid metabolism > lipid degradation > fatty acid degradation > glyoxylate cycle
